Phosphatidylcholine biosynthesis in Hydnomerulius pinastri MD-312

Class: Phospholipid metabolism. Proteins placed by automatic annotation (unreviewed entries).

Member: phosphatidylethanolamine N-methyltransferase (EC 2.1.1.17). Genes: HYDPIDRAFT_183320 (A0A0C9W4A0)
  a 1,2-diacyl-sn-glycero-3-phosphoethanolamine + S-adenosyl-L-methionine = a 1,2-diacyl-sn-glycero-3-phospho-N-methylethanolamine + S-adenosyl-L-homocysteine + H(+) [RHEA:11164]
Member: phosphatidyl-N-methylethanolamine N-methyltransferase (EC 2.1.1.71). Genes: HYDPIDRAFT_28720 (A0A0C9W9B0)
  a 1,2-diacyl-sn-glycero-3-phospho-N-methylethanolamine + S-adenosyl-L-methionine = a 1,2-diacyl-sn-glycero-3-phospho-N,N-dimethylethanolamine + S-adenosyl-L-homocysteine + H(+) [RHEA:32735]
  a 1,2-diacyl-sn-glycero-3-phospho-N,N-dimethylethanolamine + S-adenosyl-L-methionine = a 1,2-diacyl-sn-glycero-3-phosphocholine + S-adenosyl-L-homocysteine + H(+) [RHEA:32739]
Other members. Genes: HYDPIDRAFT_117610 (A0A0C9V434), HYDPIDRAFT_88847 (A0A0C9VHL6), HYDPIDRAFT_115543 (A0A0C9VUM4), HYDPIDRAFT_171248 (A0A0C9VYM6), HYDPIDRAFT_170138 (A0A0C9WB17)
